3-deoxy-D-manno-octulosonate biosynthesis in Leptospira fainei serovar Hurstbridge str. BUT 6

Class: Carbohydrate biosynthesis. Proteins placed by automatic annotation (unreviewed entries).

Sub-pathway: 3-deoxy-D-manno-octulosonate from D-ribulose 5-phosphate
Step 2 of 3: 3-deoxy-8-phosphooctulonate synthase (EC 2.5.1.55). Genes: kdsA (LEP1GSC058_0393, S3V3R7)
  D-arabinose 5-phosphate + phosphoenolpyruvate + H2O = 3-deoxy-alpha-D-manno-2-octulosonate-8-phosphate + phosphate [RHEA:14053]
